A KEGG organism pathway
Organism: Frondihabitans sp. PAMC 28766 (Prokaryotes > Bacteria > Actinomycetota > Frondihabitans)
Derived from the reference map by orthology, which does not show that the pathway is active here.

## Reaction sequence 1
1) Acetyl-CoA <=> Acetyl phosphate. Acetyl-CoA + Orthophosphate <=> CoA + Acetyl phosphate (R00230, EC 2.3.1.8). Catalysed by phosphate acetyltransferase: AX769_18625.
2) Acetyl phosphate <=> Acetate. ATP + Acetate <=> ADP + Acetyl phosphate (R00315, EC 2.7.2.1). Catalysed by acetate kinase: AX769_18620.

## Further reactions
* L-Cysteate => Taurine. L-Cysteate <=> Taurine + CO2 (R01682, EC 4.1.1.15). Catalysed by glutamate decarboxylase: AX769_13600, AX769_16690, AX769_22675.
* L-Alanine <=> Pyruvate. L-Alanine + NAD+ + H2O <=> Pyruvate + Ammonia + NADH + H+ (R00396, EC 1.4.1.1). Catalysed by alanine dehydrogenase: AX769_16300.
* 3-Sulfino-L-alanine => Hypotaurine. 3-Sulfino-L-alanine <=> Hypotaurine + CO2 (R02466, EC 4.1.1.15). Catalysed by glutamate decarboxylase: AX769_13600, AX769_16690, AX769_22675.

The pathway described above: Taurine and hypotaurine metabolism - Frondihabitans sp. PAMC 28766
KEGG pathway frp00430
Class: Metabolism > Metabolism of other amino acids

## Modules complete in this genome
* Phosphate acetyltransferase-acetate kinase pathway, acetyl-CoA => acetate (M00579)
